# Protein modification > phosphorylation > TKL protein kinase superfamily > G-Lectin protein kinase families > protein kinase (SD-2)

Organism: Carpinus fangiana
Source: MapMan bin assignment (PLAZA 5.0)

Genes assigned to this bin (6):
Cfa002231 Cfa006762 Cfa006763 Cfa006764 Cfa013146 Cfa018050

Identifier: 18.4.1.24.2
Parent bin: Protein modification > phosphorylation > TKL protein kinase superfamily > G-Lectin protein kinase families
